# Amino acid metabolism > degradation > branched-chain amino acid > acyl-CoA dehydrogenase oxidation > electron transfer flavoprotein-ubiquinone oxidoreductase (ETF-QO)

Organism: Beta vulgaris
Source: MapMan bin assignment (PLAZA 5.0)

Genes assigned to this bin (1):
- EL10Ac3g06005

Identifier: 4.2.7.8.2
Parent bin: Amino acid metabolism > degradation > branched-chain amino acid > acyl-CoA dehydrogenase oxidation
